Organism: Phyllostachys edulis
Source: MapMan bin assignment (PLAZA 5.0)

Genes assigned to this bin (1):
- PH02Gene08337

MapMan bin: RNA processing > organelle machinery > RNA modification > C-to-U RNA editing > PPR-type RNA editing factor activities > RNA editing factor (OTP72)
Identifier: 16.11.3.3.4.26
Parent bin: RNA processing > organelle machinery > RNA modification > C-to-U RNA editing > PPR-type RNA editing factor activities
